Styrene degradation - Flavobacterium faecale
KEGG pathway ffa00643
Organism: Flavobacterium faecale (Prokaryotes > Bacteria > Bacteroidota > Flavobacterium)
Derived from the reference map by orthology, which does not show that the pathway is active here.
Class: Metabolism > Xenobiotics biodegradation and metabolism

[Reactions]
- 4-Fumarylacetoacetate => Fumarate + Acetoacetate. Acetoacetate + Fumarate <=> 4-Fumarylacetoacetate + H2O (R01364, EC 3.7.1.2). Catalysed by fumarylacetoacetase: FFWV33_14325.
- 3-Vinylcatechol => 2-Hydroxy-6-oxoocta-2,4,7-trienoate. 3-Vinylcatechol + Oxygen <=> 2-Hydroxy-6-oxoocta-2,4,7-trienoate (R05404, EC 1.13.11.2). Catalysed by catechol 2,3-dioxygenase: FFWV33_15720.
